L-methionine biosynthesis via de novo pathway in Limosilactobacillus coleohominis 101-4-CHN

Class: Amino-acid biosynthesis. Proteins placed by automatic annotation (unreviewed entries).

Sub-pathway: L-homoserine from L-aspartate
Step 1 of 3: aspartate kinase (EC 2.7.2.4). Genes: HMPREF0501_00177 (C7XU11)
  L-aspartate + ATP = 4-phospho-L-aspartate + ADP [RHEA:23776]
Step 3 of 3: homoserine dehydrogenase (EC 1.1.1.3). Genes: HMPREF0501_01191 (C7XWC6)
  L-homoserine + NADP(+) = L-aspartate 4-semialdehyde + NADPH + H(+) [RHEA:15761]
